AGORA2 Roseomonas mucosa ATCC BAA 692: Alanine and aspartate metabolism
Organism: Roseomonas mucosa ATCC BAA 692
9 reactions and 24 genes.

1. Alanine Racemase (ALAR), EC 5.1.1.1
   L-alanine <-> D-alanine  (cytosol)
   Genes: g.242544.CDS.2287 or g.242544.CDS.441

2. D-alanine--D-alanine ligase (EC 6.3.2.4) (ALAALA)
   2 D-alanine + ATP -> ADP + D-Alanyl-D-alanine + H+ + phosphate  (cytosol)

3. D-Amino acid dehydrogenase (DAAD), EC 1.4.99.1
   D-alanine + FAD + H2O -> FADH2 + Ammonium + Pyruvate  (cytosol)
   Genes: g.242544.CDS.294 or g.242544.CDS.4474 or g.242544.CDS.2614 or g.242544.CDS.2354 or g.242544.CDS.3116 or g.242544.CDS.2045 or g.242544.CDS.3271 or g.242544.CDS.2667

4. N-Acetyl-L-Aspartate Amidohydrolase (NACASPAH), EC 3.5.1.15
   N-acetyl-L-aspartate(2-) + H2O -> Acetate + L-aspartate  (cytosol)
   Genes: g.242544.CDS.1958

5. Argininosuccinate Synthase (ARGSS), EC 6.3.4.5
   L-aspartate + ATP + L-citrulline -> AMP + N(omega)-(L-Arginino)succinate + H+ + Diphosphate  (cytosol)
   Genes: g.242544.CDS.3696

6. Argininosuccinate Lyase (ARGSL), EC 4.3.2.1
   N(omega)-(L-Arginino)succinate <-> L-arginine + Fumarate  (cytosol)
   Genes: g.242544.CDS.2654

7. Asparagine Synthase (Glutamine-Hydrolysing) (ASNS1), EC 6.3.5.4
   L-aspartate + ATP + L-glutamine + H2O -> AMP + L-asparagine + L-glutamate + H+ + Diphosphate  (cytosol)
   Genes: g.242544.CDS.278

8. L-Asparagine Amidohydrolase / Cyanoamino Acid Metabolism / Nitrogen Metabolism Ec:3.5.1.1 Ec:3.5.1.38 (r0127)
   L-asparagine + H2O -> L-aspartate + Ammonium  (cytosol)
   Genes: g.242544.CDS.4291 or g.242544.CDS.3239

9. Aspartate Transaminase (ASPTA), EC 2.6.1.1
   2-Oxoglutarate + L-aspartate <-> L-glutamate + Oxaloacetate  (cytosol)
   Genes: g.242544.CDS.4095 or g.242544.CDS.2473 or g.242544.CDS.788 or g.242544.CDS.311 or g.242544.CDS.2049 or g.242544.CDS.323 or g.242544.CDS.3377 or g.242544.CDS.2271